# LOC_Os02g46030 targets

Organism: Oryza sativa Japonica Group
Source: PlantRegMap

Genes with the motif in their promoter (1655):
ChrSy.fgenesh.gene.28, ChrUn.fgenesh.gene.16, ChrUn.fgenesh.gene.32, ChrUn.fgenesh.gene.54, ChrUn.fgenesh.gene.86, CSB, HIRL1, LFNR1, LOC_Os01g01130, LOC_Os01g01340, LOC_Os01g01484, LOC_Os01g01770, LOC_Os01g02020, LOC_Os01g02060, LOC_Os01g02180, LOC_Os01g02540, LOC_Os01g02960, LOC_Os01g03240, LOC_Os01g03400, LOC_Os01g03440, LOC_Os01g03452, LOC_Os01g03630, LOC_Os01g04130, LOC_Os01g04260, LOC_Os01g04490,
LOC_Os01g04530, LOC_Os01g04950, LOC_Os01g04990, LOC_Os01g05530, LOC_Os01g06060, LOC_Os01g06220, LOC_Os01g06250, LOC_Os01g06560, LOC_Os01g07260, LOC_Os01g07270, LOC_Os01g07400, LOC_Os01g07450, LOC_Os01g07540, LOC_Os01g07990, LOC_Os01g08590, LOC_Os01g08950, LOC_Os01g09730, LOC_Os01g09800, LOC_Os01g10200, LOC_Os01g10250, LOC_Os01g10840, LOC_Os01g11150, LOC_Os01g11170, LOC_Os01g11740, LOC_Os01g11830,
LOC_Os01g11970, LOC_Os01g12670, LOC_Os01g13040, LOC_Os01g13190, LOC_Os01g13270, LOC_Os01g13360, LOC_Os01g13420, LOC_Os01g13460, LOC_Os01g13690, LOC_Os01g14260, LOC_Os01g15200, LOC_Os01g15310, LOC_Os01g15580, LOC_Os01g15780, LOC_Os01g15790, LOC_Os01g16152, LOC_Os01g16380, LOC_Os01g16714, LOC_Os01g16920, LOC_Os01g17320, LOC_Os01g18160, LOC_Os01g18300, LOC_Os01g18630, LOC_Os01g18850, LOC_Os01g19740,
LOC_Os01g19760, LOC_Os01g20190, LOC_Os01g21010, LOC_Os01g21170, LOC_Os01g21200, LOC_Os01g22230, LOC_Os01g23870, LOC_Os01g24460, LOC_Os01g24610, LOC_Os01g24740, LOC_Os01g25065, LOC_Os01g25130, LOC_Os01g25270, LOC_Os01g25800, LOC_Os01g25810, LOC_Os01g26150, LOC_Os01g26940, LOC_Os01g27050, LOC_Os01g27170, LOC_Os01g27990, LOC_Os01g28184, LOC_Os01g28400, LOC_Os01g28474, LOC_Os01g29330, LOC_Os01g29488,
LOC_Os01g32430, LOC_Os01g32790, LOC_Os01g32830, LOC_Os01g33020, LOC_Os01g33615, LOC_Os01g33760, LOC_Os01g34920, LOC_Os01g35300, LOC_Os01g35330, LOC_Os01g36000, LOC_Os01g36010, LOC_Os01g36120, LOC_Os01g36870, LOC_Os01g37260, LOC_Os01g38229, LOC_Os01g38670, LOC_Os01g38680, LOC_Os01g38840, LOC_Os01g39100, LOC_Os01g39200, LOC_Os01g39420, LOC_Os01g39464, LOC_Os01g39510, LOC_Os01g40160, LOC_Os01g40260,
LOC_Os01g40310, LOC_Os01g40320, LOC_Os01g40330, LOC_Os01g40880, LOC_Os01g41230, LOC_Os01g41360, LOC_Os01g41450, LOC_Os01g41680, LOC_Os01g42190, LOC_Os01g42330, LOC_Os01g42600, LOC_Os01g42720, LOC_Os01g43274, LOC_Os01g44380, LOC_Os01g44990, LOC_Os01g45070, LOC_Os01g45120, LOC_Os01g46490, LOC_Os01g46554, LOC_Os01g47420, LOC_Os01g48020, LOC_Os01g48280, LOC_Os01g48300, LOC_Os01g48840, LOC_Os01g48850,
LOC_Os01g49000, LOC_Os01g49280, LOC_Os01g49310, LOC_Os01g49560, LOC_Os01g49730, LOC_Os01g50622, LOC_Os01g50849, LOC_Os01g50890, LOC_Os01g50900, LOC_Os01g50940, LOC_Os01g51390, LOC_Os01g51632, LOC_Os01g51700, LOC_Os01g51980, LOC_Os01g52370, LOC_Os01g52460, LOC_Os01g52910, LOC_Os01g55190, LOC_Os01g55240, LOC_Os01g55950, LOC_Os01g56220, LOC_Os01g56510, LOC_Os01g57270, LOC_Os01g57350, LOC_Os01g57520,
LOC_Os01g57560, LOC_Os01g58380, LOC_Os01g58660, LOC_Os01g58720, LOC_Os01g59450, LOC_Os01g59510, LOC_Os01g59520, LOC_Os01g60060, LOC_Os01g61230, LOC_Os01g61250, LOC_Os01g61480, LOC_Os01g61860, LOC_Os01g61870, LOC_Os01g61890, LOC_Os01g62500, LOC_Os01g63270, LOC_Os01g63393, LOC_Os01g63400, LOC_Os01g63410, LOC_Os01g64300, LOC_Os01g64770, LOC_Os01g64970, LOC_Os01g65130, LOC_Os01g65169, LOC_Os01g65200,
LOC_Os01g65220, LOC_Os01g66110, LOC_Os01g66650, LOC_Os01g66800, LOC_Os01g67180, LOC_Os01g67280, LOC_Os01g67410, LOC_Os01g67450, LOC_Os01g67620, LOC_Os01g67630, LOC_Os01g67960, LOC_Os01g68020, LOC_Os01g68440, LOC_Os01g68450, LOC_Os01g68470, LOC_Os01g68510, LOC_Os01g68790, LOC_Os01g69220, LOC_Os01g69240, LOC_Os01g69250, LOC_Os01g69870, LOC_Os01g70260, LOC_Os01g70270, LOC_Os01g70870, LOC_Os01g71720,
LOC_Os01g72400, LOC_Os01g73060, LOC_Os01g73140, LOC_Os01g73370, LOC_Os01g73380, LOC_Os01g74510, LOC_Os02g01210, LOC_Os02g01275, LOC_Os02g01530, LOC_Os02g02700, LOC_Os02g02830, LOC_Os02g03040, LOC_Os02g03670, LOC_Os02g04220, LOC_Os02g04250, LOC_Os02g04320, LOC_Os02g04510, LOC_Os02g04760, LOC_Os02g04945, LOC_Os02g05410, LOC_Os02g05550, LOC_Os02g05680, LOC_Os02g05960, LOC_Os02g06588, LOC_Os02g07020,
LOC_Os02g07090, LOC_Os02g07220, LOC_Os02g07360, LOC_Os02g07680, LOC_Os02g07910, LOC_Os02g08130, LOC_Os02g08180, LOC_Os02g08364, LOC_Os02g08390, LOC_Os02g08410, LOC_Os02g09120, LOC_Os02g09440, LOC_Os02g09600, LOC_Os02g09970, LOC_Os02g10150, LOC_Os02g10640, LOC_Os02g11110, LOC_Os02g11130, LOC_Os02g11720, LOC_Os02g11800, LOC_Os02g12390, LOC_Os02g12760, LOC_Os02g13150, LOC_Os02g13430, LOC_Os02g13710,
LOC_Os02g13960, LOC_Os02g14300, LOC_Os02g14430, LOC_Os02g14850, LOC_Os02g15020, LOC_Os02g15040, LOC_Os02g15480, LOC_Os02g15530, LOC_Os02g16070, LOC_Os02g16270, LOC_Os02g17130, LOC_Os02g17190, LOC_Os02g18120, LOC_Os02g18330, LOC_Os02g18640, LOC_Os02g18820, LOC_Os02g18900, LOC_Os02g19330, LOC_Os02g19360, LOC_Os02g19550, LOC_Os02g19790, LOC_Os02g19804, LOC_Os02g19950, LOC_Os02g20170, LOC_Os02g20320,
LOC_Os02g20330, LOC_Os02g20900, LOC_Os02g21170, LOC_Os02g21340, LOC_Os02g22010, LOC_Os02g22240, LOC_Os02g22780, LOC_Os02g24170, LOC_Os02g24612, LOC_Os02g24626, LOC_Os02g25410, LOC_Os02g25960, LOC_Os02g26560, LOC_Os02g26970, LOC_Os02g27674, LOC_Os02g28430, LOC_Os02g28800, LOC_Os02g28990, LOC_Os02g29080, LOC_Os02g29340, LOC_Os02g29490, LOC_Os02g30110, LOC_Os02g30240, LOC_Os02g30410, LOC_Os02g30530,
LOC_Os02g30880, LOC_Os02g31100, LOC_Os02g31924, LOC_Os02g32450, LOC_Os02g32920, LOC_Os02g32930, LOC_Os02g32950, LOC_Os02g33010, LOC_Os02g33560, LOC_Os02g33610, LOC_Os02g33800, LOC_Os02g34070, LOC_Os02g34100, LOC_Os02g34270, LOC_Os02g35160, LOC_Os02g35170, LOC_Os02g37470, LOC_Os02g37800, LOC_Os02g38420, LOC_Os02g38430, LOC_Os02g38900, LOC_Os02g38910, LOC_Os02g40510, LOC_Os02g41500, LOC_Os02g42400,
LOC_Os02g42540, LOC_Os02g42690, LOC_Os02g42890, LOC_Os02g43314, LOC_Os02g43880, LOC_Os02g43890, LOC_Os02g44220, LOC_Os02g44270, LOC_Os02g45040, LOC_Os02g45225, LOC_Os02g45270, LOC_Os02g45400, LOC_Os02g45974, LOC_Os02g46780, LOC_Os02g46990, LOC_Os02g47310, LOC_Os02g48050, LOC_Os02g48500, LOC_Os02g48550, LOC_Os02g48800, LOC_Os02g49050, LOC_Os02g49555, LOC_Os02g50680, LOC_Os02g50830, LOC_Os02g51020,
LOC_Os02g51180, LOC_Os02g51799, LOC_Os02g52420, LOC_Os02g52620, LOC_Os02g52744, LOC_Os02g53350, LOC_Os02g53620, LOC_Os02g54130, LOC_Os02g54480, LOC_Os02g54490, LOC_Os02g54700, LOC_Os02g55000, LOC_Os02g55070, LOC_Os02g55320, LOC_Os02g55340, LOC_Os02g55500, LOC_Os02g55649, LOC_Os02g55658, LOC_Os02g55698, LOC_Os02g55729, LOC_Os02g55790, LOC_Os02g55810, LOC_Os02g56460, LOC_Os02g56700, LOC_Os02g57300,
LOC_Os02g57470, LOC_Os02g57570, LOC_Os02g57940, LOC_Os02g58670, LOC_Os03g01200, LOC_Os03g01350, LOC_Os03g02480, LOC_Os03g02650, LOC_Os03g02762, LOC_Os03g02770, LOC_Os03g03280, LOC_Os03g04410, LOC_Os03g04800, LOC_Os03g05470, LOC_Os03g05660, LOC_Os03g05720, LOC_Os03g06350, LOC_Os03g06430, LOC_Os03g06480, LOC_Os03g07050, LOC_Os03g07390, LOC_Os03g07710, LOC_Os03g08240, LOC_Os03g08580, LOC_Os03g08660,
LOC_Os03g09150, LOC_Os03g09280, LOC_Os03g10080, LOC_Os03g10310, LOC_Os03g10890, LOC_Os03g10930, LOC_Os03g11734, LOC_Os03g11750, LOC_Os03g12640, LOC_Os03g12780, LOC_Os03g13220, LOC_Os03g13614, LOC_Os03g13860, LOC_Os03g14320, LOC_Os03g15920, LOC_Os03g15930, LOC_Os03g16460, LOC_Os03g16470, LOC_Os03g16950, LOC_Os03g17140, LOC_Os03g17520, LOC_Os03g17610, LOC_Os03g18370, LOC_Os03g18560, LOC_Os03g18570,
LOC_Os03g18870, LOC_Os03g18890, LOC_Os03g19290, LOC_Os03g20640, LOC_Os03g20820, LOC_Os03g20850, LOC_Os03g20970, LOC_Os03g21010, LOC_Os03g21510, LOC_Os03g21840, LOC_Os03g21870, LOC_Os03g22040, LOC_Os03g22150, LOC_Os03g22380, LOC_Os03g22780, LOC_Os03g24100, LOC_Os03g24680, LOC_Os03g24870, LOC_Os03g24900, LOC_Os03g25500, LOC_Os03g25600, LOC_Os03g25720, LOC_Os03g25920, LOC_Os03g26190, LOC_Os03g26760,
LOC_Os03g26820, LOC_Os03g26920, LOC_Os03g27003, LOC_Os03g27300, LOC_Os03g27460, LOC_Os03g27900, LOC_Os03g27910, LOC_Os03g28990, LOC_Os03g29770, LOC_Os03g29950, LOC_Os03g30010, LOC_Os03g30020, LOC_Os03g30590, LOC_Os03g30780, LOC_Os03g31490, LOC_Os03g32630, LOC_Os03g32920, LOC_Os03g35400, LOC_Os03g36290, LOC_Os03g37010, LOC_Os03g37100, LOC_Os03g37260, LOC_Os03g38540, LOC_Os03g38590, LOC_Os03g39650,
LOC_Os03g40260, LOC_Os03g40630, LOC_Os03g40725, LOC_Os03g41229, LOC_Os03g42020, LOC_Os03g42420, LOC_Os03g42690, LOC_Os03g42700, LOC_Os03g42710, LOC_Os03g43750, LOC_Os03g44230, LOC_Os03g44710, LOC_Os03g44750, LOC_Os03g44800, LOC_Os03g45270, LOC_Os03g45590, LOC_Os03g46040, LOC_Os03g46340, LOC_Os03g46450, LOC_Os03g46770, LOC_Os03g47050, LOC_Os03g47610, LOC_Os03g47693, LOC_Os03g48260, LOC_Os03g48300,
LOC_Os03g48390, LOC_Os03g48550, LOC_Os03g48920, LOC_Os03g49380, LOC_Os03g49464, LOC_Os03g49510, LOC_Os03g49850, LOC_Os03g50300, LOC_Os03g50480, LOC_Os03g50550, LOC_Os03g51220, LOC_Os03g51240, LOC_Os03g51900, LOC_Os03g52258, LOC_Os03g52284, LOC_Os03g52540, LOC_Os03g53020, LOC_Os03g53110, LOC_Os03g53390, LOC_Os03g53700, LOC_Os03g53750, LOC_Os03g53760, LOC_Os03g54010, LOC_Os03g55070, LOC_Os03g55090,
LOC_Os03g55110, LOC_Os03g55230, LOC_Os03g55440, LOC_Os03g55470, LOC_Os03g55590, LOC_Os03g55620, LOC_Os03g55670, LOC_Os03g55930, LOC_Os03g56800, LOC_Os03g57220, LOC_Os03g57310, LOC_Os03g57490, LOC_Os03g58170, LOC_Os03g59225, LOC_Os03g59530, LOC_Os03g59754, LOC_Os03g60610, LOC_Os03g60690, LOC_Os03g61150, LOC_Os03g61580, LOC_Os03g62030, LOC_Os03g62040, LOC_Os03g62420, LOC_Os03g62780, LOC_Os03g63150,
LOC_Os03g63560, LOC_Os03g63910, LOC_Os03g63940, LOC_Os04g01130, LOC_Os04g01240, LOC_Os04g01370, LOC_Os04g01480, LOC_Os04g02890, LOC_Os04g03600, LOC_Os04g03760, LOC_Os04g04000, LOC_Os04g04200, LOC_Os04g05070, LOC_Os04g05104, LOC_Os04g05810, LOC_Os04g08840, LOC_Os04g10150, LOC_Os04g10160, LOC_Os04g10214, LOC_Os04g10460, LOC_Os04g10650, LOC_Os04g11150, LOC_Os04g11350, LOC_Os04g11980, LOC_Os04g12080,
LOC_Os04g12140, LOC_Os04g13130, LOC_Os04g13140, LOC_Os04g13160, LOC_Os04g13430, LOC_Os04g14204, LOC_Os04g14220, LOC_Os04g14340, LOC_Os04g14350, LOC_Os04g14480, LOC_Os04g14490, LOC_Os04g14810, LOC_Os04g15900, LOC_Os04g16878, LOC_Os04g17490, LOC_Os04g18530, LOC_Os04g19060, LOC_Os04g19260, LOC_Os04g20070, LOC_Os04g20090, LOC_Os04g20450, LOC_Os04g22050, LOC_Os04g22235, LOC_Os04g22660, LOC_Os04g23550,
LOC_Os04g23580, LOC_Os04g24180, LOC_Os04g24294, LOC_Os04g24520, LOC_Os04g24780, LOC_Os04g24790, LOC_Os04g24800, LOC_Os04g24810, LOC_Os04g24900, LOC_Os04g25420, LOC_Os04g25454, LOC_Os04g25650, LOC_Os04g25740, LOC_Os04g25784, LOC_Os04g25870, LOC_Os04g25920, LOC_Os04g25930, LOC_Os04g28520, LOC_Os04g28640, LOC_Os04g28860, LOC_Os04g29000, LOC_Os04g29560, LOC_Os04g30420, LOC_Os04g30550, LOC_Os04g30770,
LOC_Os04g31020, LOC_Os04g31170, LOC_Os04g31410, LOC_Os04g31530, LOC_Os04g31550, LOC_Os04g32160, LOC_Os04g32180, LOC_Os04g32210, LOC_Os04g32250, LOC_Os04g32260, LOC_Os04g32480, LOC_Os04g32850, LOC_Os04g34030, LOC_Os04g34120, LOC_Os04g34280, LOC_Os04g34400, LOC_Os04g34480, LOC_Os04g35170, LOC_Os04g35290, LOC_Os04g35510, LOC_Os04g35700, LOC_Os04g35790, LOC_Os04g35820, LOC_Os04g37700, LOC_Os04g38420,
LOC_Os04g38780, LOC_Os04g38790, LOC_Os04g39060, LOC_Os04g39320, LOC_Os04g39570, LOC_Os04g39840, LOC_Os04g41770, LOC_Os04g42010, LOC_Os04g42174, LOC_Os04g42260, LOC_Os04g42451, LOC_Os04g42460, LOC_Os04g42470, LOC_Os04g43164, LOC_Os04g43730, LOC_Os04g43922, LOC_Os04g44150, LOC_Os04g44240, LOC_Os04g44610, LOC_Os04g44870, LOC_Os04g44910, LOC_Os04g45070, LOC_Os04g45980, LOC_Os04g46720, LOC_Os04g46730,
LOC_Os04g47240, LOC_Os04g47840, LOC_Os04g47890, LOC_Os04g48520, LOC_Os04g48810, LOC_Os04g49870, LOC_Os04g49920, LOC_Os04g49930, LOC_Os04g49970, LOC_Os04g50960, LOC_Os04g51050, LOC_Os04g51710, LOC_Os04g52090, LOC_Os04g52400, LOC_Os04g52540, LOC_Os04g52660, LOC_Os04g52730, LOC_Os04g53170, LOC_Os04g53740, LOC_Os04g54200, LOC_Os04g54210, LOC_Os04g54759, LOC_Os04g54790, LOC_Os04g55650, LOC_Os04g56890,
LOC_Os04g57010, LOC_Os04g57200, LOC_Os04g58130, LOC_Os04g58360, LOC_Os04g58564, LOC_Os04g59120, LOC_Os05g01820, LOC_Os05g02790, LOC_Os05g03040, LOC_Os05g03150, LOC_Os05g03750, LOC_Os05g03910, LOC_Os05g04050, LOC_Os05g04250, LOC_Os05g05060, LOC_Os05g05130, LOC_Os05g05150, LOC_Os05g05450, LOC_Os05g05480, LOC_Os05g06250, LOC_Os05g06610, LOC_Os05g06940, LOC_Os05g07260, LOC_Os05g07632, LOC_Os05g07690,
LOC_Os05g07840, LOC_Os05g08330, LOC_Os05g09400, LOC_Os05g09570, LOC_Os05g09728, LOC_Os05g10400, LOC_Os05g10490, LOC_Os05g10770, LOC_Os05g10860, LOC_Os05g10920, LOC_Os05g11940, LOC_Os05g12040, LOC_Os05g12260, LOC_Os05g12670, LOC_Os05g13510, LOC_Os05g13770, LOC_Os05g13904, LOC_Os05g14540, LOC_Os05g14780, LOC_Os05g15020, LOC_Os05g16000, LOC_Os05g16470, LOC_Os05g18560, LOC_Os05g18774, LOC_Os05g19630,
LOC_Os05g20100, LOC_Os05g20910, LOC_Os05g21230, LOC_Os05g23840, LOC_Os05g24340, LOC_Os05g24780, LOC_Os05g24880, LOC_Os05g25075, LOC_Os05g25080, LOC_Os05g25350, LOC_Os05g25440, LOC_Os05g25760, LOC_Os05g25974, LOC_Os05g26194, LOC_Os05g27540, LOC_Os05g27910, LOC_Os05g27930, LOC_Os05g28290, LOC_Os05g28490, LOC_Os05g28790, LOC_Os05g29170, LOC_Os05g29770, LOC_Os05g30160, LOC_Os05g30190, LOC_Os05g31020,
LOC_Os05g31470, LOC_Os05g32150, LOC_Os05g32350, LOC_Os05g32390, LOC_Os05g32620, LOC_Os05g33670, LOC_Os05g34450, LOC_Os05g34470, LOC_Os05g35320, LOC_Os05g35470, LOC_Os05g36020, LOC_Os05g36070, LOC_Os05g36140, LOC_Os05g36184, LOC_Os05g36186, LOC_Os05g36240, LOC_Os05g36250, LOC_Os05g37260, LOC_Os05g37470, LOC_Os05g37900, LOC_Os05g38610, LOC_Os05g39130, LOC_Os05g40384, LOC_Os05g40790, LOC_Os05g41270,
LOC_Os05g41490, LOC_Os05g42080, LOC_Os05g43380, LOC_Os05g43560, LOC_Os05g43595, LOC_Os05g43780, LOC_Os05g43830, LOC_Os05g44120, LOC_Os05g44410, LOC_Os05g44470, LOC_Os05g45150, LOC_Os05g45160, LOC_Os05g46250, LOC_Os05g46320, LOC_Os05g46360, LOC_Os05g46590, LOC_Os05g46680, LOC_Os05g47540, LOC_Os05g47545, LOC_Os05g47560, LOC_Os05g47890, LOC_Os05g48050, LOC_Os05g48240, LOC_Os05g48489, LOC_Os05g48710,
LOC_Os05g49060, LOC_Os05g49470, LOC_Os05g49850, LOC_Os05g49900, LOC_Os05g49980, LOC_Os05g50230, LOC_Os05g50260, LOC_Os05g50330, LOC_Os05g50390, LOC_Os05g50560, LOC_Os05g50610, LOC_Os05g50890, LOC_Os05g51150, LOC_Os05g51650, LOC_Os06g01500, LOC_Os06g01870, LOC_Os06g02130, LOC_Os06g02240, LOC_Os06g02380, LOC_Os06g02530, LOC_Os06g02730, LOC_Os06g02870, LOC_Os06g02880, LOC_Os06g03099, LOC_Os06g03570,
LOC_Os06g03760, LOC_Os06g03840, LOC_Os06g04250, LOC_Os06g04290, LOC_Os06g06400, LOC_Os06g06430, LOC_Os06g06540, LOC_Os06g07340, LOC_Os06g07914, LOC_Os06g08014, LOC_Os06g08060, LOC_Os06g08410, LOC_Os06g08530, LOC_Os06g09100, LOC_Os06g09430, LOC_Os06g09550, LOC_Os06g09560, LOC_Os06g09880, LOC_Os06g10460, LOC_Os06g10520, LOC_Os06g10560, LOC_Os06g10940, LOC_Os06g11190, LOC_Os06g11840, LOC_Os06g12100,
LOC_Os06g12210, LOC_Os06g12220, LOC_Os06g12330, LOC_Os06g13150, LOC_Os06g13730, LOC_Os06g14110, LOC_Os06g14390, LOC_Os06g14400, LOC_Os06g15310, LOC_Os06g15410, LOC_Os06g15900, LOC_Os06g16170, LOC_Os06g16530, LOC_Os06g16550, LOC_Os06g16960, LOC_Os06g17480, LOC_Os06g17880, LOC_Os06g18850, LOC_Os06g18870, LOC_Os06g19610, LOC_Os06g19660, LOC_Os06g20000, LOC_Os06g20200, LOC_Os06g20390, LOC_Os06g21170,
LOC_Os06g21330, LOC_Os06g21560, LOC_Os06g22030, LOC_Os06g22050, LOC_Os06g22829, LOC_Os06g23114, LOC_Os06g24160, LOC_Os06g24190, LOC_Os06g24690, LOC_Os06g24870, LOC_Os06g25020, LOC_Os06g25140, LOC_Os06g25320, LOC_Os06g27780, LOC_Os06g27820, LOC_Os06g28050, LOC_Os06g29540, LOC_Os06g30630, LOC_Os06g32200, LOC_Os06g32270, LOC_Os06g32510, LOC_Os06g33600, LOC_Os06g34120, LOC_Os06g34500, LOC_Os06g34564,
LOC_Os06g34990, LOC_Os06g35000, LOC_Os06g35010, LOC_Os06g35280, LOC_Os06g35870, LOC_Os06g36210, LOC_Os06g36400, LOC_Os06g38680, LOC_Os06g39060, LOC_Os06g39716, LOC_Os06g39740, LOC_Os06g39912, LOC_Os06g40110, LOC_Os06g40660, LOC_Os06g40700, LOC_Os06g40710, LOC_Os06g41030, LOC_Os06g41140, LOC_Os06g41790, LOC_Os06g41990, LOC_Os06g42140, LOC_Os06g42150, LOC_Os06g42470, LOC_Os06g42720, LOC_Os06g43480,
LOC_Os06g43640, LOC_Os06g45300, LOC_Os06g45370, LOC_Os06g46040, LOC_Os06g46160, LOC_Os06g46670, LOC_Os06g46880, LOC_Os06g47800, LOC_Os06g47820, LOC_Os06g48600, LOC_Os06g48640, LOC_Os06g48680, LOC_Os06g49340, LOC_Os06g49500, LOC_Os06g50970, LOC_Os06g51170, LOC_Os06g51310, LOC_Os06g51530, LOC_Os07g02080, LOC_Os07g02100, LOC_Os07g02180, LOC_Os07g02230, LOC_Os07g02550, LOC_Os07g02730, LOC_Os07g02780,
LOC_Os07g03110, LOC_Os07g03820, LOC_Os07g03960, LOC_Os07g04600, LOC_Os07g04790, LOC_Os07g05170, LOC_Os07g05320, LOC_Os07g05840, LOC_Os07g05930, LOC_Os07g06175, LOC_Os07g06670, LOC_Os07g07320, LOC_Os07g07646, LOC_Os07g07690, LOC_Os07g08090, LOC_Os07g08520, LOC_Os07g08530, LOC_Os07g08880, LOC_Os07g09150, LOC_Os07g09220, LOC_Os07g09270, LOC_Os07g09384, LOC_Os07g09680, LOC_Os07g09700, LOC_Os07g10139,
LOC_Os07g10210, LOC_Os07g10220, LOC_Os07g10500, LOC_Os07g11370, LOC_Os07g11890, LOC_Os07g12480, LOC_Os07g12600, LOC_Os07g12890, LOC_Os07g13100, LOC_Os07g14160, LOC_Os07g14310, LOC_Os07g14410, LOC_Os07g14420, LOC_Os07g14580, LOC_Os07g14670, LOC_Os07g14890, LOC_Os07g15240, LOC_Os07g15600, LOC_Os07g15820, LOC_Os07g15910, LOC_Os07g18210, LOC_Os07g18760, LOC_Os07g18840, LOC_Os07g19580, LOC_Os07g20570,
LOC_Os07g20650, LOC_Os07g22080, LOC_Os07g22270, LOC_Os07g22440, LOC_Os07g22494, LOC_Os07g22510, LOC_Os07g23340, LOC_Os07g23354, LOC_Os07g23430, LOC_Os07g23510, LOC_Os07g25310, LOC_Os07g25430, LOC_Os07g25760, LOC_Os07g25780, LOC_Os07g25860, LOC_Os07g25960, LOC_Os07g25970, LOC_Os07g26000, LOC_Os07g27620, LOC_Os07g27950, LOC_Os07g28470, LOC_Os07g30100, LOC_Os07g30280, LOC_Os07g30330, LOC_Os07g31280,
LOC_Os07g33460, LOC_Os07g33580, LOC_Os07g33780, LOC_Os07g34570, LOC_Os07g34589, LOC_Os07g34990, LOC_Os07g36860, LOC_Os07g36890, LOC_Os07g37400, LOC_Os07g37530, LOC_Os07g38230, LOC_Os07g38390, LOC_Os07g39230, LOC_Os07g39280, LOC_Os07g40080, LOC_Os07g40090, LOC_Os07g40250, LOC_Os07g40870, LOC_Os07g41330, LOC_Os07g42080, LOC_Os07g42180, LOC_Os07g42510, LOC_Os07g43530, LOC_Os07g43810, LOC_Os07g44290,
LOC_Os07g44770, LOC_Os07g44780, LOC_Os07g44920, LOC_Os07g45520, LOC_Os07g45910, LOC_Os07g46320, LOC_Os07g46490, LOC_Os07g47610, LOC_Os07g48460, LOC_Os07g48660, LOC_Os07g48800, LOC_Os07g49110, LOC_Os08g01030, LOC_Os08g01190, LOC_Os08g01280, LOC_Os08g01430, LOC_Os08g01780, LOC_Os08g01900, LOC_Os08g02080, LOC_Os08g02190, LOC_Os08g02540, LOC_Os08g02920, LOC_Os08g03002, LOC_Os08g03590, LOC_Os08g04160,
LOC_Os08g04450, LOC_Os08g04840, LOC_Os08g05070, LOC_Os08g05750, LOC_Os08g05860, LOC_Os08g06040, LOC_Os08g06344, LOC_Os08g06400, LOC_Os08g06470, LOC_Os08g06478, LOC_Os08g06780, LOC_Os08g07490, LOC_Os08g08220, LOC_Os08g08990, LOC_Os08g09010, LOC_Os08g09740, LOC_Os08g10190, LOC_Os08g10230, LOC_Os08g10330, LOC_Os08g10430, LOC_Os08g10710, LOC_Os08g12460, LOC_Os08g12740, LOC_Os08g13080, LOC_Os08g13790,
LOC_Os08g15308, LOC_Os08g15480, LOC_Os08g16559, LOC_Os08g16700, LOC_Os08g16710, LOC_Os08g16740, LOC_Os08g16780, LOC_Os08g17030, LOC_Os08g17040, LOC_Os08g17320, LOC_Os08g17510, LOC_Os08g17570, LOC_Os08g18200, LOC_Os08g18790, LOC_Os08g20492, LOC_Os08g21250, LOC_Os08g22830, LOC_Os08g23360, LOC_Os08g23380, LOC_Os08g23440, LOC_Os08g23870, LOC_Os08g26110, LOC_Os08g26230, LOC_Os08g26560, LOC_Os08g26870,
LOC_Os08g26940, LOC_Os08g28040, LOC_Os08g28240, LOC_Os08g28400, LOC_Os08g28550, LOC_Os08g28980, LOC_Os08g29190, LOC_Os08g29310, LOC_Os08g29530, LOC_Os08g29840, LOC_Os08g30480, LOC_Os08g30510, LOC_Os08g30650, LOC_Os08g30660, LOC_Os08g30930, LOC_Os08g31120, LOC_Os08g31140, LOC_Os08g31240, LOC_Os08g32560, LOC_Os08g32650, LOC_Os08g32750, LOC_Os08g32930, LOC_Os08g33820, LOC_Os08g34200, LOC_Os08g34230,
LOC_Os08g34360, LOC_Os08g34810, LOC_Os08g34930, LOC_Os08g35490, LOC_Os08g35730, LOC_Os08g36300, LOC_Os08g37690, LOC_Os08g38480, LOC_Os08g38790, LOC_Os08g39120, LOC_Os08g39370, LOC_Os08g39490, LOC_Os08g39740, LOC_Os08g39810, LOC_Os08g39860, LOC_Os08g39880, LOC_Os08g40110, LOC_Os08g40230, LOC_Os08g40450, LOC_Os08g40680, LOC_Os08g40830, LOC_Os08g40930, LOC_Os08g41350, LOC_Os08g41650, LOC_Os08g41830,
LOC_Os08g42198, LOC_Os08g42420, LOC_Os08g42580, LOC_Os08g42730, LOC_Os08g42800, LOC_Os08g43110, LOC_Os08g43334, LOC_Os08g43430, LOC_Os08g43620, LOC_Os08g44240, LOC_Os08g44420, LOC_Os08g44860, LOC_Os08g45160, LOC_Os09g01310, LOC_Os09g01590, LOC_Os09g02750, LOC_Os09g02870, LOC_Os09g04160, LOC_Os09g06250, LOC_Os09g07294, LOC_Os09g07300, LOC_Os09g07330, LOC_Os09g09150, LOC_Os09g09320, LOC_Os09g09530,
LOC_Os09g09970, LOC_Os09g10180, LOC_Os09g10570, LOC_Os09g11810, LOC_Os09g12580, LOC_Os09g12840, LOC_Os09g13470, LOC_Os09g13510, LOC_Os09g13790, LOC_Os09g14430, LOC_Os09g15030, LOC_Os09g15340, LOC_Os09g15440, LOC_Os09g15580, LOC_Os09g15644, LOC_Os09g15810, LOC_Os09g15860, LOC_Os09g16680, LOC_Os09g17520, LOC_Os09g19350, LOC_Os09g19970, LOC_Os09g20460, LOC_Os09g20760, LOC_Os09g20820, LOC_Os09g21160,
LOC_Os09g21230, LOC_Os09g21290, LOC_Os09g21430, LOC_Os09g21490, LOC_Os09g22090, LOC_Os09g22100, LOC_Os09g22470, LOC_Os09g22530, LOC_Os09g23270, LOC_Os09g23350, LOC_Os09g24180, LOC_Os09g24530, LOC_Os09g24700, LOC_Os09g25160, LOC_Os09g25380, LOC_Os09g25400, LOC_Os09g26230, LOC_Os09g26420, LOC_Os09g26530, LOC_Os09g26680, LOC_Os09g26770, LOC_Os09g26800, LOC_Os09g27100, LOC_Os09g27400, LOC_Os09g27440,
LOC_Os09g27770, LOC_Os09g28019, LOC_Os09g28620, LOC_Os09g29239, LOC_Os09g29480, LOC_Os09g29650, LOC_Os09g29950, LOC_Os09g30010, LOC_Os09g30474, LOC_Os09g30980, LOC_Os09g31230, LOC_Os09g31380, LOC_Os09g31466, LOC_Os09g31930, LOC_Os09g32030, LOC_Os09g32330, LOC_Os09g32610, LOC_Os09g33590, LOC_Os09g34310, LOC_Os09g34910, LOC_Os09g35580, LOC_Os09g35740, LOC_Os09g36590, LOC_Os09g36690, LOC_Os09g36990,
LOC_Os09g37130, LOC_Os09g37140, LOC_Os09g37480, LOC_Os09g38268, LOC_Os09g39230, LOC_Os09g39530, LOC_Os10g01440, LOC_Os10g01680, LOC_Os10g02240, LOC_Os10g02910, LOC_Os10g04230, LOC_Os10g04570, LOC_Os10g05130, LOC_Os10g05180, LOC_Os10g05370, LOC_Os10g05770, LOC_Os10g07310, LOC_Os10g07614, LOC_Os10g08474, LOC_Os10g08590, LOC_Os10g09630, LOC_Os10g09850, LOC_Os10g10030, LOC_Os10g11170, LOC_Os10g11280,
LOC_Os10g12330, LOC_Os10g12610, LOC_Os10g13900, LOC_Os10g14080, LOC_Os10g15220, LOC_Os10g17740, LOC_Os10g17960, LOC_Os10g18310, LOC_Os10g18340, LOC_Os10g18420, LOC_Os10g18430, LOC_Os10g18830, LOC_Os10g19322, LOC_Os10g19902, LOC_Os10g20710, LOC_Os10g20770, LOC_Os10g21216, LOC_Os10g21234, LOC_Os10g21266, LOC_Os10g21312, LOC_Os10g21620, LOC_Os10g21690, LOC_Os10g22140, LOC_Os10g22250, LOC_Os10g22484,
LOC_Os10g22890, LOC_Os10g23100, LOC_Os10g24310, LOC_Os10g24760, LOC_Os10g24940, LOC_Os10g25140, LOC_Os10g25290, LOC_Os10g26090, LOC_Os10g26940, LOC_Os10g28290, LOC_Os10g28340, LOC_Os10g28370, LOC_Os10g28600, LOC_Os10g28960, LOC_Os10g29380, LOC_Os10g30140, LOC_Os10g30850, LOC_Os10g32400, LOC_Os10g33490, LOC_Os10g33710, LOC_Os10g34520, LOC_Os10g34880, LOC_Os10g35230, LOC_Os10g35240, LOC_Os10g35530,
LOC_Os10g35540, LOC_Os10g35560, LOC_Os10g35650, LOC_Os10g35690, LOC_Os10g35990, LOC_Os10g36000, LOC_Os10g36190, LOC_Os10g36250, LOC_Os10g36260, LOC_Os10g36848, LOC_Os10g37180, LOC_Os10g37730, LOC_Os10g37860, LOC_Os10g38050, LOC_Os10g38080, LOC_Os10g38206, LOC_Os10g38278, LOC_Os10g38820, LOC_Os10g38950, LOC_Os10g39020, LOC_Os10g39590, LOC_Os10g40110, LOC_Os10g40360, LOC_Os10g40440, LOC_Os10g40559,
LOC_Os10g41000, LOC_Os10g41520, LOC_Os10g41970, LOC_Os10g42220, LOC_Os10g42630, LOC_Os10g42830, LOC_Os11g01480, LOC_Os11g02500, LOC_Os11g02700, LOC_Os11g02710, LOC_Os11g03210, LOC_Os11g03580, LOC_Os11g03730, LOC_Os11g03780, LOC_Os11g04630, LOC_Os11g04860, LOC_Os11g05490, LOC_Os11g05640, LOC_Os11g05840, LOC_Os11g05850, LOC_Os11g05860, LOC_Os11g05930, LOC_Os11g06130, LOC_Os11g06460, LOC_Os11g06490,
LOC_Os11g06750, LOC_Os11g06760, LOC_Os11g07200, LOC_Os11g07400, LOC_Os11g07580, LOC_Os11g08270, LOC_Os11g08300, LOC_Os11g09020, LOC_Os11g09478, LOC_Os11g10180, LOC_Os11g10800, LOC_Os11g11540, LOC_Os11g12100, LOC_Os11g12270, LOC_Os11g12480, LOC_Os11g13934, LOC_Os11g13960, LOC_Os11g13970, LOC_Os11g14110, LOC_Os11g15300, LOC_Os11g16480, LOC_Os11g16600, LOC_Os11g16670, LOC_Os11g17580, LOC_Os11g19300,
LOC_Os11g20350, LOC_Os11g24340, LOC_Os11g25130, LOC_Os11g25420, LOC_Os11g25680, LOC_Os11g26830, LOC_Os11g26850, LOC_Os11g26900, LOC_Os11g27010, LOC_Os11g28030, LOC_Os11g28065, LOC_Os11g28070, LOC_Os11g28260, LOC_Os11g28350, LOC_Os11g28370, LOC_Os11g29320, LOC_Os11g29330, LOC_Os11g29400, LOC_Os11g29680, LOC_Os11g30040, LOC_Os11g30210, LOC_Os11g30270, LOC_Os11g30660, LOC_Os11g30720, LOC_Os11g30810,
LOC_Os11g31450, LOC_Os11g31530, LOC_Os11g32430, LOC_Os11g32570, LOC_Os11g32880, LOC_Os11g34390, LOC_Os11g34460, LOC_Os11g34850, LOC_Os11g35410, LOC_Os11g35620, LOC_Os11g35720, LOC_Os11g35762, LOC_Os11g35860, LOC_Os11g35940, LOC_Os11g36200, LOC_Os11g37000, LOC_Os11g38120, LOC_Os11g38330, LOC_Os11g38860, LOC_Os11g39090, LOC_Os11g39209, LOC_Os11g39530, LOC_Os11g39580, LOC_Os11g39690, LOC_Os11g40180,
LOC_Os11g40430, LOC_Os11g40800, LOC_Os11g41600, LOC_Os11g41690, LOC_Os11g41840, LOC_Os11g42080, LOC_Os11g42500, LOC_Os11g43840, LOC_Os11g44270, LOC_Os11g44530, LOC_Os11g44560, LOC_Os11g45809, LOC_Os11g45890, LOC_Os11g45899, LOC_Os11g46080, LOC_Os11g46180, LOC_Os12g01780, LOC_Os12g02310, LOC_Os12g02960, LOC_Os12g03170, LOC_Os12g03350, LOC_Os12g03470, LOC_Os12g03830, LOC_Os12g04010, LOC_Os12g04870,
LOC_Os12g05170, LOC_Os12g05480, LOC_Os12g06440, LOC_Os12g06490, LOC_Os12g06510, LOC_Os12g07310, LOC_Os12g08020, LOC_Os12g08860, LOC_Os12g08920, LOC_Os12g09000, LOC_Os12g10570, LOC_Os12g10740, LOC_Os12g10800, LOC_Os12g10890, LOC_Os12g10900, LOC_Os12g11600, LOC_Os12g11720, LOC_Os12g12130, LOC_Os12g12360, LOC_Os12g12600, LOC_Os12g12850, LOC_Os12g13120, LOC_Os12g13160, LOC_Os12g13295, LOC_Os12g13360,
LOC_Os12g13380, LOC_Os12g13680, LOC_Os12g13730, LOC_Os12g13770, LOC_Os12g14310, LOC_Os12g14510, LOC_Os12g15410, LOC_Os12g16290, LOC_Os12g16430, LOC_Os12g16530, LOC_Os12g16790, LOC_Os12g17230, LOC_Os12g17330, LOC_Os12g18810, LOC_Os12g19100, LOC_Os12g20144, LOC_Os12g21560, LOC_Os12g21700, LOC_Os12g21710, LOC_Os12g23320, LOC_Os12g23560, LOC_Os12g23710, LOC_Os12g24250, LOC_Os12g24640, LOC_Os12g25510,
LOC_Os12g25710, LOC_Os12g25870, LOC_Os12g26750, LOC_Os12g27096, LOC_Os12g27220, LOC_Os12g27390, LOC_Os12g27430, LOC_Os12g27780, LOC_Os12g27980, LOC_Os12g29890, LOC_Os12g31020, LOC_Os12g31260, LOC_Os12g31550, LOC_Os12g31980, LOC_Os12g32300, LOC_Os12g32374, LOC_Os12g32730, LOC_Os12g32840, LOC_Os12g32992, LOC_Os12g33415, LOC_Os12g33620, LOC_Os12g33740, LOC_Os12g33750, LOC_Os12g34440, LOC_Os12g35350,
LOC_Os12g35370, LOC_Os12g35690, LOC_Os12g35740, LOC_Os12g36420, LOC_Os12g36640, LOC_Os12g37260, LOC_Os12g37390, LOC_Os12g37400, LOC_Os12g37540, LOC_Os12g37590, LOC_Os12g38750, LOC_Os12g39540, LOC_Os12g40115, LOC_Os12g40150, LOC_Os12g40419, LOC_Os12g41030, LOC_Os12g41220, LOC_Os12g41260, LOC_Os12g41715, LOC_Os12g42010, LOC_Os12g42140, LOC_Os12g42240, LOC_Os12g42884, LOC_Os12g43350, LOC_Os12g43560,
LOC_Os12g43810, LOC_Os12g44170, LOC_Os12g44180, LOC_Os12g44330, LOC_Os12g44340
